AGORA2 Lactobacillus casei ERR2221325: Vitamin B6 metabolism
Organism: Lactobacillus casei ERR2221325
5 reactions and 4 genes.
Reactions are grouped by the subsystem they have in other AGORA2 strains.

1. 4-Hydroxy-L-threonine synthase, EC 4.2.3.1
   H2O + O-Phospho-4-hydroxy-L-threonine => 4-Hydroxy-L-threonine + phosphate  (cytoplasm)
   Genes: ERR2221325.contigs.RAST.CDS.1459
   MetaNetX MNXR239

2. Erythrose 4-phosphate dehydrogenase, EC 1.2.1.72
   D-Erythrose 4-phosphate + H2O + NAD+ <=> 4-Phospho-D-erythronate + 2 H+ + NADH  (cytoplasm)
   Genes: ERR2221325.contigs.RAST.CDS.678 or ERR2221325.contigs.RAST.CDS.2901
   MetaNetX MNXR1822

3. Pyridoxamine Kinase, EC 2.7.1.35
   ATP + Pyridoxamine => ADP + H+ + Pyridoxamine 5-phosphate  (cytoplasm)
   Genes: ERR2221325.contigs.RAST.CDS.943
   Rhea 25107; KEGG R02493; MetaNetX MNXR103357

4. Pyridoxal Kinase, EC 2.7.1.35
   ATP + Pyridoxal => ADP + H+ + Pyridoxal 5-phosphate  (cytoplasm)
   Genes: ERR2221325.contigs.RAST.CDS.943
   Rhea 10227; KEGG R00174; MetaNetX MNXR103361

5. Pyridoxine Kinase, EC 2.7.1.35
   ATP + Pyridoxine => ADP + H+ + Pyridoxine 5-phosphate  (cytoplasm)
   Genes: ERR2221325.contigs.RAST.CDS.943
   Rhea 25111; KEGG R01909; MetaNetX MNXR103362